Fatty acid beta-oxidation in Arthrobacter cupressi

Class: Lipid metabolism. Proteins placed by automatic annotation (unreviewed entries).

Member: 3-hydroxyacyl-CoA dehydrogenase (EC 1.1.1.35). Genes: SAMN05216555_103277 (A0A1G8M5J7)
  a (3S)-3-hydroxyacyl-CoA + NAD(+) = a 3-oxoacyl-CoA + NADH + H(+) [RHEA:22432]
